L-histidine degradation into L-glutamate in Heterostelium album PN500

Class: Amino-acid degradation. Proteins placed by automatic annotation (unreviewed entries).

Sub-pathway: N-formimidoyl-L-glutamate from L-histidine
Step 1 of 3: histidine ammonia-lyase (EC 4.3.1.3). Genes: hal (PPL_06073, D3BC51)
  L-histidine = trans-urocanate + NH4(+) [RHEA:21232]
Step 2 of 3: urocanate hydratase (EC 4.2.1.49). Genes: uroc1 (PPL_08379, D3BI11)
  4-imidazolone-5-propanoate = trans-urocanate + H2O [RHEA:13101]
Step 3 of 3: imidazolonepropionase (EC 3.5.2.7). Genes: amdhd1 (PPL_05803, D3BB71)
  4-imidazolone-5-propanoate + H2O = N-formimidoyl-L-glutamate [RHEA:23660]

Not placed at a step:
Other members. Genes: ftcd (PPL_10385, D3BQY2)
